Histidine biosynthesis in Thalassococcus S3

Genome GCF_004216475.1 (Alphaproteobacteria); 9 of 11 orthologous groups present.

- PrsA, Phosphoribosylpyrophosphate synthetase (COG0462; EC 2.7.6.1): CFI11_RS06605 (WP_130404250.1, 339 aa)
- HisG, ATP phosphoribosyltransferase (COG0040; EC 2.4.2.17): CFI11_RS17710 (WP_130408310.1, 231 aa)
- HisI2, Phosphoribosyl-ATP pyrophosphohydrolase (COG0140; EC 3.6.1.31): CFI11_RS14815 (WP_130407271.1, 103 aa)
- HisI1, Phosphoribosyl-AMP cyclohydrolase (COG0139; EC 3.5.4.19): CFI11_RS10755 (WP_130405785.1, 119 aa)
- HisA, Phosphoribosylformimino-5-aminoimidazole carboxamide ribonucleotide (ProFAR) isomerase (COG0106; EC 5.3.1.16): CFI11_RS13705 (WP_130406873.1, 247 aa), CFI11_RS14795 (WP_130407263.1, 239 aa)
- HisF, Imidazole glycerol-phosphate, synthase subunit (COG0107; EC 4.3.2.10): CFI11_RS14810 (WP_130407269.1, 253 aa)
- HisH, Imidazole glycerol-phosphate synthase, glutamine amidotransferase subunit (COG0118; EC 4.3.2.10): CFI11_RS14770 (WP_130407253.1, 212 aa)
- HisB2, Imidazole glycerol-phosphate dehydratase (COG0131; EC 4.2.1.19): CFI11_RS14765 (WP_130407251.1, 195 aa)
- HisD, Histidinol dehydrogenase (COG0141; EC 1.1.1.23): CFI11_RS07250 (WP_130404500.1, 435 aa), CFI11_RS18515 (WP_130408608.1, 433 aa), CFI11_RS22050 (WP_130409641.1, 442 aa)
Not found in this genome: HisB1/GmhB (COG0241), HIS2 (COG1387)
